AGORA2 Pediococcus acidilactici ERR2221382, a genome-scale metabolic model of Pediococcus acidilactici ERR2221382: subsystems with one or two reactions
Reactions are grouped by the subsystem they have in other AGORA2 strains.

- 2-Hydroxymuconate <-> 4-Oxalocrotonate in the cytoplasm. 4-oxalocrotonate tautomerase (EC 5.3.2.6), encoded by ERR2221382.contigs.RAST.CDS.1407.
- 2-Carboxy-2,5-dihydro-5-oxofuran-2-acetate + H+ -> 5-Oxo-4,5-dihydrofuran-2-acetate + CO2 in the cytoplasm. 4-carboxymuconolactone decarboxylase (EC 4.1.1.44), encoded by ERR2221382.contigs.RAST.CDS.1763 or ERR2221382.contigs.RAST.CDS.1480 or ERR2221382.contigs.RAST.CDS.1870.
Subsystem: Benzoate degradation

- 2 Acetyl-CoA <-> Acetoacetyl-CoA + CoA in the cytoplasm. Acetyl Coenzyme A C-Acetyltransferase (EC 2.3.1.9), encoded by ERR2221382.contigs.RAST.CDS.1506 or ERR2221382.contigs.RAST.CDS.1506.
Subsystem: Tryptophan metabolism

- L-cysteinylglycine + H2O -> L-cysteine + Glycine in the cytoplasm. Alanyl Aminopeptidase (Cys-Gly) (EC 3.4.11.1, 3.4.11.2, 3.4.11.23, 3.4.13.-, 3.4.13.18), encoded by ERR2221382.contigs.RAST.CDS.9 or ERR2221382.contigs.RAST.CDS.452 or ERR2221382.contigs.RAST.CDS.665.
- 2 Reduced glutathione + NADP+ <-> Oxidized glutathione + H+ + NADPH in the cytoplasm. glutathione disulfide reductase (EC 1.8.1.7), no gene assigned.
Subsystem: Glutathione metabolism

- ADP [cytoplasm] + 4 H+ [extracellular] + phosphate [cytoplasm] -> ATP [cytoplasm] + H2O [cytoplasm] + 3 H+ [cytoplasm]. ATP synthase (four protons for one ATP) (EC 3.6.3.14), encoded by ERR2221382.contigs.RAST.CDS.1100 and unknown genes and ERR2221382.contigs.RAST.CDS.1099 and ERR2221382.contigs.RAST.CDS.1103 and unknown gene and ERR2221382.contigs.RAST.CDS.1101 and unknown gene and ERR2221382.contigs.RAST.CDS.1102.
Subsystem: Respiration

- Holocarboxylase (biotin covalent bound to Lys residue of apoC) + ATP + Bicarbonate -> ADP + Carboxybiotin-carboxyl-carrier protein + H+ + phosphate in the cytoplasm. biotin-carboxyl-carrier-protein:carbon-dioxide ligase (ADP-forming), encoded by (ERR2221382.contigs.RAST.CDS.1348 or ERR2221382.contigs.RAST.CDS.899) and (ERR2221382.contigs.RAST.CDS.1350 or ERR2221382.contigs.RAST.CDS.900) and unknown genes.
Subsystem: Biotin metabolism

- D-Erythrose 4-phosphate + H2O + NAD+ <-> 4-Phospho-D-erythronate + 2 H+ + NADH in the cytoplasm. Erythrose 4-phosphate dehydrogenase (EC 1.2.1.72), encoded by ERR2221382.contigs.RAST.CDS.533.
- Glyceraldehyde 3-phosphate + L-glutamine + D-ribulose 5-phosphate(2-) -> L-glutamate + 3 H2O + H+ + phosphate + Pyridoxal 5-phosphate in the cytoplasm. Pyridoxine biosynthesis glutamine amidotransferase (EC 2.4.2.-), no gene assigned.
Subsystem: Vitamin B6 metabolism

- dTTP + D-Glucose 1-phosphate + H+ -> dTDP-glucose(2-) + Diphosphate in the cytoplasm. Glucose-1-Phosphate Thymidylyltransferase (EC 2.7.7.24), encoded by ERR2221382.contigs.RAST.CDS.840.
- dTDP-glucose(2-) -> dTDP-4-dehydro-6-deoxy-alpha-D-glucose(2-) + H2O in the cytoplasm. DTDPglucose 4, 6-Dehydratase (EC 4.2.1.46), encoded by ERR2221382.contigs.RAST.CDS.1618 or ERR2221382.contigs.RAST.CDS.838.
Subsystem: Nucleotide sugar metabolism

- D-Glutamate <-> L-glutamate in the cytoplasm. glutamate racemase (EC 5.1.1.3), encoded by ERR2221382.contigs.RAST.CDS.1166.
- ATP + L-glutamate + Ammonium -> ADP + L-glutamine + H+ + phosphate in the cytoplasm. Glutamine Synthetase (EC 6.3.1.2), encoded by ERR2221382.contigs.RAST.CDS.1287.
Subsystem: Glutamate metabolism

- ATP + L-glutamate + tRNA (Glu) -> AMP + L-Glutamyl-tRNA(Glu) + Diphosphate in the cytoplasm. Glutamyl-tRNA synthetase (EC 6.1.1.17), encoded by ERR2221382.contigs.RAST.CDS.911.
Subsystem: tRNA Charging

- GTP + H2O -> 7,8-dihydroneopterin 3-triphosphate(4-) + Formate + H+ in the cytoplasm. GTP Cyclohydrolase I (EC 3.5.4.16), encoded by ERR2221382.contigs.RAST.CDS.1455.
Subsystem: Tetrahydrobiopterin metabolism

- CO2 + H2O <-> H+ + Bicarbonate in the cytoplasm. Carboxylic Acid Dissociation (EC 4.2.1.1), encoded by ERR2221382.contigs.RAST.CDS.1627.
Subsystem: Miscellaneous

- H2O + Isochorismate -> 2,3-Dihydro-2,3-dihydroxybenzoate + Pyruvate in the cytoplasm. isochorismatase (EC 3.3.2.1), encoded by ERR2221382.contigs.RAST.CDS.1511.
Subsystem: Biosynthesis of siderophore group nonribosomal peptides

- L-2-Amino-6-oxopimelate -> H2O + H+ + 2,3,4,5-Tetrahydrodipicolinate in the cytoplasm. L-2-Amino-6-oxopimelate conversion to 2,3,4,5-Tetrahydrodipicolinate (spontaneous), no gene assigned.
Subsystem: Lysine metabolism

- H2O + Diphosphate -> H+ + 2 phosphate in the cytoplasm. Inorganic Diphosphatase (EC 3.6.1.1), encoded by ERR2221382.contigs.RAST.CDS.1466.
Subsystem: Oxidative phosphorylation

- phosphate + Propanoyl-CoA -> CoA + Propanoyl phosphate in the cytoplasm. Phosphate acetyltransferase (EC 2.3.1.8), encoded by ERR2221382.contigs.RAST.CDS.713.
- ADP + Propanoyl phosphate <-> ATP + Propionate in the cytoplasm. Propionate kinase (EC 2.7.2.1), encoded by ERR2221382.contigs.RAST.CDS.714 or ERR2221382.contigs.RAST.CDS.1703.
Subsystem: Propanoate metabolism

- ATP + Lipoate <-> lipoyl-AMP(1-) + Diphosphate in the cytoplasm. RE1944 (EC 2.3.1.65), encoded by ERR2221382.contigs.RAST.CDS.1777.
Subsystem: Lipoate metabolism

- dTDP-4-dehydro-6-deoxy-L-mannose(2-) + H+ + NADPH <-> dTDP-L-rhamnose + NADP+ in the cytoplasm. dTDP-4-dehydrorhamnose reductase, reversible (EC 1.1.1.133), encoded by ERR2221382.contigs.RAST.CDS.837.
Subsystem: Lipopolysaccharide biosynthesis

- Hydrogen peroxide + Reduced thioredoxin -> 2 H2O + Oxidized thioredoxin in the cytoplasm. hydrogen peroxide reductase (thioredoxin) (EC 1.11.1.7), encoded by ERR2221382.contigs.RAST.CDS.667 or ERR2221382.contigs.RAST.CDS.1164.
- 2 Hydrogen peroxide -> 2 H2O + O2 in the cytoplasm. Hydrogen-Peroxide:Hydrogen-Peroxide Oxidoreductase Ec:1.11.1.6, encoded by ERR2221382.contigs.RAST.CDS.326 or ERR2221382.contigs.RAST.CDS.118.
Subsystem: ROS detoxification

- H2O + Peptide-L-methionine + Oxidized thioredoxin <-> Peptide-L-methionine (R)-S-oxide + Reduced thioredoxin in the cytoplasm. Peptide-methionine thioredoxin-disulfide S-oxidoreductase, encoded by ERR2221382.contigs.RAST.CDS.1460.
Subsystem: Others

- H+ + NADPH + Oxidized thioredoxin <-> NADP+ + Reduced thioredoxin in the cytoplasm. Thioredoxin reductase (EC 1.8.1.9), encoded by ERR2221382.contigs.RAST.CDS.1211 or ERR2221382.contigs.RAST.CDS.520 or ERR2221382.contigs.RAST.CDS.675.
Subsystem: Sulfur metabolism

- 2-Oxoglutarate + L-tyrosine <-> 3-(4-hydroxyphenyl)pyruvate + L-glutamate in the cytoplasm. Tyrosine Transaminase (EC 2.6.1.1, 2.6.1.5, 2.6.1.57, 2.6.1.9), encoded by ERR2221382.contigs.RAST.CDS.1852 or ERR2221382.contigs.RAST.CDS.1617.
Subsystem: Tyrosine metabolism

- ATP + D-glycerate -> 3-Phospho-D-glycerate + ADP + H+ in the cytoplasm. ATP:(R)-Glycerate 3-Phosphotransferase Ec:2.7.1.31, encoded by ERR2221382.contigs.RAST.CDS.434 or ERR2221382.contigs.RAST.CDS.1461 or ERR2221382.contigs.RAST.CDS.287.
Subsystem: Unassigned